Sulfate assimilation in Aphelocoma coerulescens

Class: Sulfur metabolism. Proteins placed by automatic annotation (unreviewed entries).

Other members. Genes: Papss2 (APHCOE_R01478, A0A7K7CDY4), Papss1 (APHCOE_R10244, A0A7K7CJ02)
